Organism: Aspergillus uvarum CBS 121591. Proteins placed by automatic annotation (unreviewed entries).

Sub-pathway: D-glucuronate from myo-inositol
Step 1 of 1: inositol oxygenase (EC 1.13.99.1). Genes: BO82DRAFT_395040 (A0A319C260)
  myo-inositol + O2 = D-glucuronate + H2O + H(+) [RHEA:23696]

Pathway: myo-inositol degradation into D-glucuronate (polyol metabolism) in Aspergillus uvarum CBS 121591.
